# Coenzyme metabolism > NAD/NADP biosynthesis > de-novo pathway

Organism: Carpinus fangiana
Source: MapMan bin assignment (PLAZA 5.0)

Coenzyme metabolism > NAD/NADP biosynthesis > de-novo pathway > aspartate oxidase (2):
Cfa008568, Cfa007423

Coenzyme metabolism > NAD/NADP biosynthesis > de-novo pathway > quinolinate synthase (1):
Cfa019232

Coenzyme metabolism > NAD/NADP biosynthesis > de-novo pathway > quinolinate phosphoribosyl transferase (1):
Cfa008602

Identifier: 7.9.1
Parent bin: Coenzyme metabolism > NAD/NADP biosynthesis
Child terms with annotated genes: Coenzyme metabolism > NAD/NADP biosynthesis > de-novo pathway > aspartate oxidase (2); Coenzyme metabolism > NAD/NADP biosynthesis > de-novo pathway > quinolinate synthase (1); Coenzyme metabolism > NAD/NADP biosynthesis > de-novo pathway > quinolinate phosphoribosyl transferase (1)
